Pathway: Galactose metabolism - Anaerobutyricum hallii
KEGG pathway ehl00052
Organism: Anaerobutyricum hallii (Prokaryotes > Bacteria > Clostridia > Anaerobutyricum)
The steps and any description are KEGG's general ones. This genome's genes are matched to them by orthology.
Class: Metabolism > Carbohydrate metabolism

## Galactose degradation, Leloir pathway, galactose => alpha-D-glucose-1P (module M00632, complete in this genome)
1) D-Galactose <=> alpha-D-Galactose (R10619, EC 5.1.3.3). Catalysed by aldose 1-epimerase: EHLA_2866.
2) alpha-D-Galactose => alpha-D-Galactose 1-phosphate. ATP + alpha-D-Galactose <=> ADP + alpha-D-Galactose 1-phosphate (R01092, EC 2.7.1.6). Catalysed by galactokinase: EHLA_2283.
3) alpha-D-Galactose 1-phosphate + UDP-glucose <=> UDP-alpha-D-galactose + D-Glucose 1-phosphate. UDP-glucose + alpha-D-Galactose 1-phosphate <=> D-Glucose 1-phosphate + UDP-alpha-D-galactose (R00955, EC 2.7.7.12). Catalysed by UDPglucose--hexose-1-phosphate uridylyltransferase: EHLA_2282.
4) UDP-alpha-D-galactose <=> UDP-glucose. UDP-glucose <=> UDP-alpha-D-galactose (R00291, EC 5.1.3.2). Catalysed by UDP-glucose 4-epimerase: EHLA_3099.

## Further reactions
- UDP-alpha-D-galactose <=> UDP-alpha-D-galactofuranose (R00505, EC 5.4.99.9). Catalysed by UDP-galactopyranose mutase: EHLA_2956.
- D-Tagatose 6-phosphate <=> D-Tagatose 1,6-bisphosphate. D-Tagatose 6-phosphate + ATP <=> D-Tagatose 1,6-bisphosphate + ADP (R03236, EC 2.7.1.11). Catalysed by 6-phosphofructokinase 1: EHLA_0314; ATP-dependent phosphofructokinase / diphosphate-dependent phosphofructokinase: EHLA_0586, EHLA_3223.
- D-Tagatose 6-phosphate <=> D-Tagatose 1,6-bisphosphate. CTP + D-Tagatose 6-phosphate <=> CDP + D-Tagatose 1,6-bisphosphate (R03237, EC 2.7.1.11). Catalysed by 6-phosphofructokinase 1: EHLA_0314.
- D-Tagatose 6-phosphate <=> D-Tagatose 1,6-bisphosphate. UTP + D-Tagatose 6-phosphate <=> UDP + D-Tagatose 1,6-bisphosphate (R03238, EC 2.7.1.11). Catalysed by 6-phosphofructokinase 1: EHLA_0314.
- D-Tagatose 6-phosphate <=> D-Tagatose 1,6-bisphosphate. ITP + D-Tagatose 6-phosphate <=> IDP + D-Tagatose 1,6-bisphosphate (R03239, EC 2.7.1.11). Catalysed by 6-phosphofructokinase 1: EHLA_0314.
- alpha-D-Glucose <=> alpha-D-Glucose 6-phosphate. ATP + alpha-D-Glucose <=> ADP + alpha-D-Glucose 6-phosphate (R01786, EC 2.7.1.2). Catalysed by glucokinase: EHLA_1684.
- Sucrose => D-Glucose + D-Fructose. Sucrose + H2O <=> D-Fructose + D-Glucose (R00801, EC 3.2.1.20, 3.2.1.26). Catalysed by alpha-glucosidase: EHLA_3011; beta-fructofuranosidase: EHLA_2443.
- Raffinose => Melibiose. Raffinose + H2O <=> Melibiose + D-Fructose (R02410, EC 3.2.1.26). Catalysed by beta-fructofuranosidase: EHLA_2443.
- Stachyose => D-Gal alpha 1->6D-Gal alpha 1->6D-Glucose. Stachyose + H2O <=> D-Gal alpha 1->6D-Gal alpha 1->6D-Glucose + D-Fructose (R03635, EC 3.2.1.26). Catalysed by beta-fructofuranosidase: EHLA_2443.
- D-Glucose 1-phosphate <=> alpha-D-Glucose 6-phosphate (R00959, EC 5.4.2.2). Catalysed by phosphoglucomutase: EHLA_0345.

## Modules complete in this genome
- Galactose degradation, Leloir pathway, galactose => alpha-D-glucose-1P (M00632)
- UDP-Gal biosynthesis, Gal => UDP-Gal (M00554)
- UDP-Galf biosynthesis, UDP-Glc => UDP-Galf (M01004)
